Organism: Rattus norvegicus (translated from human by orthology)
Evidence: text mining, prediction, high-throughput screens or automatic expansion of pathway diagrams; not curated as such by hand

Text-mined or predicted regulation:
1. E2f4 regulates transcription of [this gene product] [PAZAR, DoRothEA confidence D; PMID 21247883]
2. Ets1 regulates transcription of [this gene product] [PAZAR, DoRothEA confidence D; PMID 20019798]
3. Tp53 (Cellular tumor antigen p53) regulates transcription of [this gene product] [PAZAR, DoRothEA confidence D; PMID 21394211]
4. Transcription factors without a cited paper, each regulates transcription of [this gene product]: A0A8I5ZMQ8, Esr1, Fos, Foxa1, Gata3, Spi1, Zfp263 [PAZAR, DoRothEA confidence D]; A0A8I6GBK7, A6I0N3, A6IHA5, Ascl1, Fli1, Zfp1007l1, Zfp273l-ps1, Zkscan1 [ReMap, DoRothEA confidence D]; Egr1, Tfap2c [HOCOMOCO, PAZAR, DoRothEA confidence C]; Prdm14 [PAZAR, ReMap, DoRothEA confidence B]; Snai2 [HOCOMOCO, ReMap, DoRothEA confidence C]

Target: Crocc
Identifier: A0A8I5ZM97